Organism: Providencia burhodogranariea DSM 19968. Proteins placed by automatic annotation (unreviewed entries).

Member: preQ1 synthase (EC 1.7.1.13). Genes: queF (OOA_13897, K8WCD6)
  7-aminomethyl-7-carbaguanine + 2 NADP(+) = 7-cyano-7-carbaguanine + 2 NADPH + 3 H(+) [RHEA:13409]
Member: tRNA-guanosine(34) preQ1 transglycosylase (EC 2.4.2.29). Genes: tgt (OOA_16831, K8W1I5)
  7-aminomethyl-7-carbaguanine + guanosine(34) in tRNA = 7-aminomethyl-7-carbaguanosine(34) in tRNA + guanine [RHEA:24104]
Member: S-adenosylmethionine:tRNA ribosyltransferase-isomerase (EC 2.4.99.17). Genes: queA (OOA_16826, K8W199)
  7-aminomethyl-7-carbaguanosine(34) in tRNA + S-adenosyl-L-methionine = epoxyqueuosine(34) in tRNA + adenine + L-methionine + 2 H(+) [RHEA:32155]
Member: epoxyqueuosine reductase (EC 1.17.99.6). Genes: queG (OOA_11148, K8WY12), queH (OOA_04477, K8X1R0)
  epoxyqueuosine(34) in tRNA + AH2 = queuosine(34) in tRNA + A + H2O [RHEA:32159]

Pathway: tRNA-queuosine biosynthesis (trna modification) in Providencia burhodogranariea DSM 19968.
